EMBL GEMs Aeromicrobium erythreum AR18: genome-scale metabolic model of Aeromicrobium erythreum AR18
Built automatically with CarveMe from the RefSeq genome (Machado et al. 2018, PMID 30192979).

The model has 1229 reactions, 900 metabolites and 715 genes. Metabolites by compartment: cytosol 661, extracellular space 130, periplasm 109.
The model file names no subsystems; reactions are grouped by the subsystem or pathway that their identifiers have in BiGG, VMH, KEGG or MetaCyc, so a group may be only a fragment of its pathway.

Subsystems (reactions, genes):
- Exchange and demand reactions: 130, 0
- Cofactor and Prosthetic Group Biosynthesis: 112, 98
- Transport, Inner Membrane: 89, 53
- Nucleotide Salvage Pathway: 77, 52
- Transport: 70, 76
- Alternate Carbon Metabolism: 61, 58
- Cell Envelope Biosynthesis: 60, 43
- Membrane Lipid Metabolism: 45, 21
- Glycerophospholipid metabolism: 43, 13
- Transport, Outer Membrane Porin: 35, 0
- Transport, extracellular: 28, 17
- Arginine and proline metabolism: 26, 21
- Purine and Pyrimidine Biosynthesis: 21, 22
- Methionine Metabolism: 21, 13
- Inorganic Ion Transport and Metabolism: 20, 16
- Valine, leucine, and isoleucine metabolism: 19, 17
- Tyrosine, Tryptophan, and Phenylalanine Metabolism: 19, 21
- Glycolysis / Gluconeogenesis: 17, 23
- Reactions with no subsystem: 17, 8
- Oxidative Phosphorylation: 15, 24
- Folate Metabolism: 14, 12
- Threonine and Lysine Metabolism: 12, 16
- Histidine metabolism: 11, 13
- Citric Acid Cycle: 10, 12
- Cysteine Metabolism: 9, 13
- Membrane Metabolism: 9, 1
- Pentose phosphate pathway: 9, 9
- Pyruvate metabolism: 8, 6
- Fatty Acid Metabolism: 8, 5
- Anaplerotic Reactions: 8, 9
- Amino acids and related molecules: 7, 4
- Glycine and Serine Metabolism: 7, 8
- Phosphate and sulfur: 7, 1
- Vitamins and Cofactor Biosynthesis: 6, 4
- Carbohydrates and related molecules: 6, 2
- Lipids: 5, 5
- Redox Metabolism: 5, 10
- Sulfur metabolism: 5, 4
- Polyprenyl Metabolism: 5, 2
- Glutamate metabolism: 5, 6
- Murein Recycling: 4, 1
- Amino Acid Metabolism: 4, 6
- Alanine and Aspartate Metabolism: 4, 6
- Starch and sucrose metabolism: 4, 3
- Pyrimidine metabolism: 4, 2
- Aromatic Compounds Degradation, B Ketoadipate pathway: 4, 2
- Valine, leucine and isoleucine degradation: 4, 3
- Fatty acid activation: 4, 6
- Lipopolysaccharide Biosynthesis / Recycling: 4, 0
- Transport, Outer Membrane: 3, 0
- Fatty Acid Degradation: 3, 9
- Propanoate metabolism: 3, 8
- Nucleotide Metabolism: 3, 3
- TCA cycle: 3, 4
- Nitrogen metabolism: 3, 3
- Methylglyoxal Metabolism: 3, 6
- 4 hydroxyphenylacetate catabolism: 3, 1
- Membrane bioenergetics: 3, 3
- Central Metabolism: 3, 3
- Murein Biosynthesis: 3, 4
- Pentose and glucuronate interconversions: 3, 3
- PHAs Metabolism: 2, 1
- Aromatic Acid Breakdown: 2, 3
- Tyrosine metabolism: 2, 1
- Purine synthesis: 2, 1
- Glycerolipid metabolism: 2, 4
- Glycine, serine and threonine metabolism: 2, 3
- Folate biosynthesis: 2, 0
- Riboflavin metabolism: 2, 2
- Galactose metabolism: 2, 0
- Glyoxylate and dicarboxylate metabolism: 2, 4
- Glyoxylate Metabolism: 2, 2
- Glutathione metabolism: 2, 2
- Channel-type facilitator: 2, 4
- Sugar Metabolism: 2, 2
- NAD Metabolism: 2, 1
- Biomass and maintenance functions: 2, 3
- Gluconeogenesis: 2, 3
- Respiration: 2, 2
- Energy Metabolism: 2, 2
- Cofactor Metabolism: 2, 2
- Urea cycle and metabolism of amino groups: 1, 1
- Aminosugars metabolism: 1, 1
- Pyruvate Met: 1, 1
- IMP Biosynthesis: 1, 3
- Ubiquinone Biosynthesis: 1, 1
- Alternate Carbon and Nitrogen source, Amines and Polyamines Metabolism: 1, 2
- Coenzymes and prosthetic groups: 1, 1
- Cellulose Metabolism: 1, 0
- Other Amino Acid Metabolism: 1, 1
- UTP/CTP de novo Synthesis: 1, 1
- Fatty acid synthesis: 1, 0
- Methane metabolism: 1, 2
- One carbon pool by folate: 1, 1
- Calvin cycle/Pentose phosphate pathway: 1, 0
- Butanoate metabolism: 1, 1
- Glycine, serine, alanine, and threonine metabolism: 1, 1
- Laminarine Metabolism: 1, 1
- Photosynthesis: 1, 1
- Inositol phosphate metabolism: 1, 1
- 1 2 Propanediol Catabolism: 1, 1
- Inositol Metabolism: 1, 1
- Nicotinate and nicotinamide metabolism: 1, 1
- Purine metabolism: 1, 1
- Photorespiration/Glyoxylate Degredation: 1, 0
- CoA Biosynthesis: 1, 1
- Vitamin B6 metabolism: 1, 1
- Pyridoxine Metabolism: 1, 1
- Nucleotides: 1, 2
- Fructose and mannose metabolism: 1, 1
- Secondary transporters: 1, 0
- Oxidoreduction of electron transfer metabolites: 1, 1
- Aromatic Compound degradation: 1, 1
- Cofactor and Prosthetic Group Metabolism: 1, 3
- Thiamine metabolism: 1, 1
- Tryptophan metabolism: 1, 3
- Nucleotides and nucleic acids: 1, 0

Biomass reaction Biomass reaction: 0.000215957 10-Formyltetrahydrofolate + 0.497466 L-Alanine + 0.000215957 S-Adenosyl-L-methionine + 0.286451 L-Arginine + 0.233442 L-Asparagine + 0.233442 L-Aspartate + 52.4155 ATP + 0.00504062 Calcium + 0.00504062 Chloride + 0.000557809 Coenzyme A + 9.68419e-05 Co2+ + 0.129292 CTP + 0.000686609 Cu2+ + 0.0886878 L-Cysteine + 0.0253397 DATP + 0.0261638 DCTP + 0.0261638 DGTP + 0.0253397 DTTP + 0.000215957 Flavin adenine dinucleotide oxidized + 0.00650293 Fe2+ + 0.00756142 Fe3+ + 0.254849 L-Glutamine + 0.254849 L-Glutamate + 0.59329 Glycine + 0.208303 GTP + 47.0666 H2O + 0.0917461 L-Histidine + 0.281354 L-Isoleucine + 0.189029 Potassium + 0.436303 L-Leucine + 0.332324 L-Lysine + 0.148832 L-Methionine + 0.00840103 Magnesium + 0.000215957 5,10-Methylenetetrahydrofolate + 0.000669178 Mn2+ + 9.68419e-05 Menaquinol 8 + 0.00177318 Nicotinamide adenine dinucleotide + 0.000432883 Nicotinamide adenine dinucleotide phosphate + 0.179414 L-Phenylalanine + 0.214074 L-Proline + 0.000215957 Pyridoxal 5'-phosphate + 0.000215957 Riboflavin + 0.208977 L-Serine + 0.004201 Sulfate + 0.000215957 5,6,7,8-Tetrahydrofolate + 0.000215957 Thiamine diphosphate + 0.245675 L-Threonine + 0.0550478 L-Tryptophan + 0.133541 L-Tyrosine + 0.0968419 Undecaprenyl-diphospho-N-acetylmuramoyl-(N-acetylglucosamine)-L-ala-D-glu-meso-2,6-diaminopimeloyl-D-ala-D-ala + 0.139553 UTP + 0.409798 L-Valine + 0.000330231 Zinc => 52.2462 ADP + 52.2462 H+ + 52.242 Phosphate + 0.749462 Diphosphate